Clusters of the STRING functional association network
Organism: Paraburkholderia tropica

Mixed, incl. Arginine catabolic process to succinate, and RarD protein: SEI87363.1, SEJ66875.1, gabD-2, SEJ79047.1, SEJ94351.1, SEJ95415.1, SEJ95426.1, SEJ95435.1, SEJ96677.1, astE, astB, astD, SEK08887.1, SEK08891.1, argD-2
Arginine catabolic process to succinate, and RarD protein: SEI87363.1, SEJ66875.1, SEJ94351.1, SEJ96677.1, astE, astB, astD, SEK08887.1, SEK08891.1, argD-2
Arginine catabolic process to succinate: astE, astB, astD, SEK08887.1, SEK08891.1
Mixed, incl. Fumarate metabolic process, and Protein serine/threonine kinase activity: SEJ25578.1, SEJ25603.1, SEJ25631.1, SEJ25662.1, SEJ52693.1, SEK12057.1
Transketolase activity, and Pentose catabolic process: rpiA, SEK02932.1, SEK02940.1, SEK08106.1, SEK15328.1
Porin domain, Gram-negative type: SEI89504.1, SEI90402.1, SEJ03417.1, SEJ20105.1, SEJ21637.1, SEJ24711.1, SEJ17312.1, SEJ18916.1, SEJ18946.1, SEJ35287.1, SEJ39712.1, SEJ41549.1, SEJ34108.1, SEJ53571.1, SEJ61986.1, SEJ58546.1, SEJ69065.1, SEJ70824.1, SEJ71308.1, SEJ66143.1, SEJ78987.1, SEJ96653.1, SEJ98193.1, SEK02064.1, SEK01439.1, SEK04717.1, SEK06202.1, SEK07908.1, SEK07527.1, SEK07534.1, SEK09145.1, SEK08839.1, SEK08916.1, SEK09983.1, SEK10011.1, SEK10091.1, SEK09651.1, SEK12114.1, SEK11954.1, SEK11961.1, SEK11968.1, SEK12009.1, SEK12018.1, SEK12396.1, SEK12399.1, SEK13817.1, SEK15570.1
Porin domain, Gram-negative type: SEI89504.1, SEI90402.1, SEJ03417.1, SEJ20105.1, SEJ21637.1, SEJ24711.1, SEJ17312.1, SEJ18916.1, SEJ35287.1, SEJ39712.1, SEJ41549.1, SEJ34108.1, SEJ53571.1, SEJ61986.1, SEJ69065.1, SEJ70824.1, SEJ71308.1, SEJ66143.1, SEJ78987.1, SEK02064.1, SEK01439.1, SEK04717.1, SEK06202.1, SEK07908.1, SEK07527.1, SEK07534.1, SEK09145.1, SEK09983.1, SEK10011.1, SEK10091.1, SEK12114.1, SEK11954.1, SEK11961.1, SEK11968.1, SEK12009.1, SEK12018.1, SEK15570.1
Porin domain, Gram-negative type: SEI89504.1, SEJ20105.1, SEJ21637.1, SEJ17312.1, SEJ53571.1, SEJ61986.1, SEJ69065.1, SEJ66143.1, SEK02064.1, SEK01439.1, SEK07527.1, SEK07534.1, SEK09145.1, SEK09983.1, SEK11954.1, SEK11961.1, SEK11968.1, SEK12009.1
Gram-negative porin, and Gram-negative porin: SEJ21637.1, SEJ69065.1, SEK07527.1, SEK09145.1, SEK11954.1, SEK11961.1, SEK12009.1
Porin, and Porin domain, Gram-negative type: SEJ17312.1, SEJ53571.1, SEJ66143.1, SEK09983.1, SEK11968.1
Porin, Gram-negative type, and Gram-negative porin: SEI90402.1, SEJ03417.1, SEJ24711.1, SEJ35287.1, SEJ41549.1, SEJ70824.1, SEJ78987.1, SEK04717.1, SEK07908.1, SEK10011.1, SEK10091.1, SEK12114.1, SEK12018.1, SEK15570.1
Transglycosylase SLT domain, and Porin, Gram-negative type: SEJ41549.1, SEJ70824.1, SEJ78987.1, SEK10011.1, SEK15570.1
Gram-negative porin, and Porin, Neisseria sp. type: SEJ35287.1, SEK04717.1, SEK07908.1, SEK10091.1, SEK12018.1
Mixed, incl. BamE-like, and Large family of predicted nucleotide-binding domains: SEJ96653.1, SEJ98193.1, SEK08839.1, SEK08916.1, SEK09651.1, SEK12396.1, SEK12399.1
Mixed, incl. Porin, Neisseria sp. type, and O-antigen ligase-related: SEJ35750.1, SEJ39761.1, SEJ46301.1, SEJ45490.1, SEJ69106.1, SEJ77504.1, SEJ77688.1, SEJ79214.1, SEJ90928.1, SEJ94504.1, SEJ99810.1, SEK00010.1, SEK06520.1, SEK07058.1, SEK06268.1, SEK10474.1, SEK11413.1, SEK11426.1, SEK14368.1, SEK14406.1, SEK14325.1, SEK15136.1
Porin, Neisseria sp. type, and O-antigen ligase-related: SEJ35750.1, SEJ39761.1, SEJ45490.1, SEJ69106.1, SEJ77504.1, SEJ77688.1, SEJ79214.1, SEJ90928.1, SEK06520.1, SEK07058.1, SEK06268.1, SEK11413.1, SEK11426.1, SEK14368.1, SEK14325.1, SEK15136.1
Mixed, incl. O-antigen ligase-related, and Porin, Neisseria sp. type: SEJ39761.1, SEJ69106.1, SEJ77504.1, SEJ77688.1, SEJ79214.1, SEJ90928.1, SEK06268.1, SEK11413.1, SEK11426.1, SEK14368.1
Mixed, incl. O-antigen ligase-related, and SnoaL-like domain: SEJ79214.1, SEJ90928.1, SEK11413.1, SEK11426.1, SEK14368.1
DNA binding HTH domain, Fis-type, and Gram-negative porin: SEJ40744.1, SEJ51217.1, SEJ51242.1, SEJ51263.1, SEK15506.1
Histone-like protein H-NS, C-terminal domain, and Mannosylation: SEI81927.1, SEJ19143.1, SEJ70558.1, SEJ84843.1, SEJ84860.1
Membrane assembly, and Phospholipase A1: SEJ02680.1, lptA, SEJ02724.1, bamE, lptE, SEJ83930.1, bamD, SEJ90065.1, bamB, bamA, SEJ88694.1, SEJ91680.1, SEJ96233.1, SEJ93929.1, SEJ93938.1, SEK04938.1, bamA-2, lptD, lptD-2, SEK15139.1
Protein insertion into membrane: bamE, bamD, SEJ90065.1, bamB, bamA, SEJ88694.1, SEJ91680.1, SEJ96233.1, SEK04938.1, bamA-2
Protein insertion into membrane: SEJ90065.1, bamB, SEJ96233.1, SEK04938.1, bamA-2
Permease LptG/LptF-related, and Lipopolysaccharide transport: SEJ02680.1, lptA, SEJ02724.1, SEJ93929.1, SEJ93938.1
Helix_turn _helix lactose operon repressor, and Carbohydrate import across plasma membrane: SEJ01728.1, SEJ01759.1, SEJ02580.1, SEJ00766.1, SEJ00799.1, SEJ00828.1, SEJ23120.1, SEJ26826.1, SEJ18408.1, SEJ53424.1, SEJ53450.1, SEJ53470.1, SEJ82836.1, SEJ83046.1, SEJ88927.1, SEJ93329.1, SEJ93772.1, SEK07955.1, SEK09599.1, SEK11974.1, SEK12029.1, SEK15740.1
Mostly uncharacterized, incl. Phasin, and Surface antigen D15-like: SEJ04295.1, SEJ04318.1, SEJ42239.1, SEJ45529.1, SEJ47989.1, SEJ49763.1, SEJ46225.1, SEJ76498.1, SEJ90362.1, SEJ89505.1, SEJ96143.1, SEJ96152.1, SEJ96163.1, SEJ94201.1, SEJ94212.1, SEK11658.1, SEK14431.1, SEK15624.1
Mixed, incl. Phasin, and Histone-like protein H-NS, C-terminal domain: SEJ45529.1, SEJ47989.1, SEJ76498.1, SEJ89505.1, SEK11658.1, SEK14431.1
Phosphotransferase system (PTS), and Helix_turn _helix lactose operon repressor: SEJ01728.1, SEJ01759.1, SEJ02580.1, SEJ00766.1, SEJ00799.1, SEJ00828.1, SEJ26826.1, SEJ18408.1, SEJ83046.1, SEJ88927.1, SEJ93329.1, SEJ93772.1, SEK07955.1, SEK09599.1, SEK12029.1, SEK15740.1
Mixed, incl. Cation/H+ exchanger, and RNA polymerase sigma-70 like: SEJ49763.1, SEJ90362.1, SEJ96143.1, SEJ96152.1, SEJ96163.1
Mixed, incl. SPOR domain, and LapB, rubredoxin metal binding domain: SEJ42141.1, SEJ42159.1, SEJ76734.1, lapB, SEJ76817.1
Mixed, incl. Protein of unknown function DUF3579, and Cytochrome complex assembly: SEI99888.1, SEJ71882.1, SEJ74600.1, greA, SEJ74955.1, SEJ85133.1, SEJ89765.1, SEJ89780.1, SEJ95467.1, SEJ96485.1, SEJ94020.1, SEK06302.1, SEK08325.1, SEK11415.1, SEK11417.1, SEK13575.1, SEK13576.1, SEK14624.1
Mixed, incl. Protein of unknown function DUF3579, and Cytochrome complex assembly: SEI99888.1, SEJ71882.1, SEJ74955.1, SEJ95467.1, SEJ96485.1, SEJ94020.1, SEK06302.1, SEK08325.1, SEK13575.1, SEK13576.1, SEK14624.1
Protein of unknown function DUF3579, and Phasin: SEJ71882.1, SEJ95467.1, SEK06302.1, SEK08325.1, SEK14624.1
Mixed, incl. Cytochrome C assembly protein, and External side of plasma membrane: SEI99888.1, SEJ96485.1, SEJ94020.1, SEK13575.1, SEK13576.1
Carbohydrate import across plasma membrane, and Carbohydrate kinase activity: SEJ01728.1, SEJ01759.1, SEJ02580.1, SEJ00766.1, SEJ00799.1, SEJ00828.1, SEJ18408.1, SEJ93329.1, SEJ93772.1, SEK07955.1, SEK15740.1
Mixed, incl. DHHA1 domain, and Transcription elongation factor GreA/GreB: SEJ74600.1, greA, SEJ85133.1, SEJ89765.1, SEJ89780.1
Mixed, incl. Pertussis, and Outer membrane protein/outer membrane enzyme PagP, beta-barrel: SEI85305.1, SEI82073.1, SEI82110.1, SEJ01981.1, SEJ02407.1, SEJ02434.1, SEJ05169.1, SEJ05439.1, SEI99564.1, SEI99672.1, SEI99722.1, SEJ07369.1, SEI99844.1, SEJ00074.1, SEJ00579.1, SEJ01171.1, SEJ01340.1, SEJ01398.1, SEJ19437.1, SEJ16489.1, SEJ33035.1, SEJ50919.1, SEJ50941.1, SEJ56603.1, SEJ76030.1, SEJ85580.1, SEJ82262.1, SEJ82743.1, SEJ86549.1, SEJ86563.1, SEJ86574.1, SEJ90316.1, SEJ90625.1, SEJ88506.1, SEJ98502.1, SEJ98531.1, SEK04198.1, SEK04206.1, SEK08764.1, SEK12231.1, SEK13702.1, SEK13886.1, SEK15281.1, SEK15283.1, SEK15578.1, SEK15899.1
Mixed, incl. Pertussis, and Pectin lyase fold: SEI82110.1, SEJ01981.1, SEJ02407.1, SEJ02434.1, SEJ05169.1, SEI99564.1, SEI99672.1, SEI99722.1, SEJ07369.1, SEI99844.1, SEJ00074.1, SEJ00579.1, SEJ01171.1, SEJ01340.1, SEJ01398.1, SEJ16489.1, SEJ56603.1, SEJ76030.1, SEJ82262.1, SEJ88506.1, SEJ98502.1, SEJ98531.1, SEK04198.1, SEK04206.1, SEK12231.1, SEK13702.1, SEK13886.1, SEK15281.1, SEK15283.1, SEK15578.1, SEK15899.1
Pertussis: SEI82110.1, SEJ56603.1, SEJ82262.1, SEJ88506.1, SEJ98502.1, SEJ98531.1, SEK04198.1, SEK04206.1, SEK12231.1, SEK13702.1, SEK13886.1, SEK15281.1, SEK15283.1, SEK15578.1, SEK15899.1
Pertussis: SEJ56603.1, SEJ82262.1, SEJ98502.1, SEJ98531.1, SEK04198.1, SEK04206.1, SEK13702.1, SEK13886.1, SEK15578.1, SEK15899.1
